Galactose metabolism - Spiroplasma alleghenense
KEGG pathway salx00052
Organism: Spiroplasma alleghenense (Prokaryotes > Bacteria > Mycoplasmatota > Spiroplasma)
The steps and any description are KEGG's general ones. This genome's genes are matched to them by orthology.
Class: Metabolism > Carbohydrate metabolism

## Reactions
D-Tagatose 6-phosphate <=> D-Tagatose 1,6-bisphosphate. D-Tagatose 6-phosphate + ATP <=> D-Tagatose 1,6-bisphosphate + ADP (R03236, EC 2.7.1.11). Catalysed by 6-phosphofructokinase 1: pfkA (SALLE_v1c01780).
D-Tagatose 6-phosphate <=> D-Tagatose 1,6-bisphosphate. CTP + D-Tagatose 6-phosphate <=> CDP + D-Tagatose 1,6-bisphosphate (R03237, EC 2.7.1.11). Catalysed by 6-phosphofructokinase 1: pfkA.
D-Tagatose 6-phosphate <=> D-Tagatose 1,6-bisphosphate. UTP + D-Tagatose 6-phosphate <=> UDP + D-Tagatose 1,6-bisphosphate (R03238, EC 2.7.1.11). Catalysed by 6-phosphofructokinase 1: pfkA.
D-Tagatose 6-phosphate <=> D-Tagatose 1,6-bisphosphate. ITP + D-Tagatose 6-phosphate <=> IDP + D-Tagatose 1,6-bisphosphate (R03239, EC 2.7.1.11). Catalysed by 6-phosphofructokinase 1: pfkA.
alpha-D-Glucose <=> alpha-D-Glucose 6-phosphate. ATP + alpha-D-Glucose <=> ADP + alpha-D-Glucose 6-phosphate (R01786, EC 2.7.1.2). Catalysed by glucokinase: glk (SALLE_v1c05130).
Sucrose => D-Glucose + D-Fructose. Sucrose + H2O <=> D-Fructose + D-Glucose (R00801, EC 3.2.1.26). Catalysed by beta-fructofuranosidase: scrB (SALLE_v1c11150).
Raffinose => Melibiose. Raffinose + H2O <=> Melibiose + D-Fructose (R02410, EC 3.2.1.26). Catalysed by beta-fructofuranosidase: scrB.
Stachyose => D-Gal alpha 1->6D-Gal alpha 1->6D-Glucose. Stachyose + H2O <=> D-Gal alpha 1->6D-Gal alpha 1->6D-Glucose + D-Fructose (R03635, EC 3.2.1.26). Catalysed by beta-fructofuranosidase: scrB.
D-Glucose 1-phosphate <=> alpha-D-Glucose 6-phosphate (R00959, EC 5.4.2.2). Catalysed by phosphoglucomutase: manB (SALLE_v1c03860).
D-Galactosamine 6-phosphate => D-Tagatose 6-phosphate. D-Galactosamine 6-phosphate + H2O <=> D-Tagatose 6-phosphate + Ammonia (R08365, EC 3.5.99.-). Catalysed by D-galactosamine 6-phosphate deaminase/isomerase: agaS (SALLE_v1c10410).
